Organism: Populus trichocarpa
Source: MapMan bin assignment (PLAZA 5.0)

Preprophase microtubule organization (28):
LOC18095887, LOC18098786, LOC18101852, LOC18103722, LOC18105756, LOC7455625, LOC7457894, LOC7458628, LOC7461371, LOC7462531, LOC7467224, LOC7469909, LOC7470919, LOC7471196, LOC7473234, LOC7475964, LOC7481760, LOC7483257, LOC7483459, LOC7483945, LOC7484578, LOC7487104, LOC7489090, LOC7489360, LOC7490695,
LOC7490774, LOC7492408, LOC7495299

Formation (31):
LOC7471865, LOC7459750, LOC7497251, LOC7479239, LOC7497852, LOC7460516, LOC7465807, LOC7467082, LOC7482134, LOC7478094, LOC18096908, LOC7469857, LOC18094218, LOC7487513, LOC7481781, LOC18094410, LOC7494099, Potri.001G149200, LOC7453905, LOC7467617, LOC7464859, LOC7488622, LOC7489643, LOC7462284, LOC18103896,
LOC7463732, LOC18102736, LOC18100210, LOC18110906, LOC18105028, LOC7493202

Phragmoplast microtubule organization (16):
LOC7491103, LOC18098038, LOC7470807, LOC18105798, LOC18102322, LOC7483438, LOC7482138, LOC7469088, LOC7476765, LOC18097837, LOC7460104, LOC7475403, LOC7494740, LOC7476403, LOC7483643, LOC7483089

Phragmoplast disassembly (22):
LOC7493681, LOC7472530, LOC7480100, LOC18107672, LOC7468474, LOC7472747, LOC7473295, LOC18100283, LOC7494105, LOC7457356, LOC7478381, LOC7497801, LOC7475044, LOC7458997, LOC7497764, LOC7459952, LOC7474227, LOC18098788, LOC7497599, LOC18102977, LOC7490977, LOC7486757

Endoplasmic reticulum (ER) reorganisation (38):
- LOC112325904 (protein ROOT HAIR DEFECTIVE 3 homolog 2)
- LOC18094860 (protein ROOT HAIR DEFECTIVE 3)
- LOC18096753 (protein ROOT HAIR DEFECTIVE 3)
- LOC18100814 (uncharacterized protein At2g24330)
- LOC18100815 (uncharacterized protein At2g24330)
- LOC18103876 (protein ROOT HAIR DEFECTIVE 3 homolog 2)
- LOC18105638 (reticulon-like protein B1)
- LOC7453887 (reticulon-like protein B9)
- LOC7455232 (reticulon-like protein B16)
- LOC7456687 (protein ROOT HAIR DEFECTIVE 3 homolog 2)
- LOC7456688 (protein ROOT HAIR DEFECTIVE 3 homolog 2)
- LOC7457367 (reticulon-like protein B5)
- LOC7458203 (reticulon-like protein B1)
- LOC7462567 (uncharacterized protein At4g15545)
- LOC7464665 (reticulon-like protein B8)
- LOC7465196 (reticulon-like protein B2)
- LOC7466040 (reticulon-like protein B12)
- LOC7472736 (reticulon-like protein B2)
- LOC7475940 (uncharacterized protein At4g15545)
- LOC7477974 (reticulon-like protein B13)
- LOC7480441 (uncharacterized protein At4g15545)
- LOC7480709 (reticulon-like protein B8)
- LOC7482853 (reticulon-like protein B14)
- LOC7489790 (reticulon-like protein B5)
- LOC7490062 (reticulon-like protein B11)
- LOC7492064 (reticulon-like protein B11)
- LOC7492738 (reticulon-like protein B5)
- LOC7493511 (reticulon-like protein B9)
- Potri.012G116000
- Potri.012G116050
- Potri.012G116130
- Potri.012G116170
- Potri.012G116210
- Potri.012G116700
- Potri.012G116900
- Potri.012G117001
- Potri.012G117034
- Potri.012G117100

MapMan bin: Cell cycle organisation > cytokinesis
Identifier: 13.4
Parent bin: Cell cycle organisation
Child terms with annotated genes: Cell cycle organisation > cytokinesis > preprophase microtubule organization (28); Cell cycle organisation > cytokinesis > cell-plate formation (31); Cell cycle organisation > cytokinesis > phragmoplast microtubule organization (16); Cell cycle organisation > cytokinesis > phragmoplast disassembly (22); Cell cycle organisation > cytokinesis > endoplasmic reticulum (ER) reorganisation (38)
